L-valine degradation in Mus musculus

Class: Amino-acid degradation. Proteins placed by automatic annotation (unreviewed entries).

Member: 3-hydroxyisobutyrate dehydrogenase (EC 1.1.1.31). Genes: Hibadh (A0ZNJ2)
  3-hydroxy-2-methylpropanoate + NAD(+) = 2-methyl-3-oxopropanoate + NADH + H(+) [RHEA:17681]
Member: 3-hydroxyisobutyryl-CoA hydrolase (EC 3.1.2.4). Genes: Hibch (E0CX19)
  3-hydroxy-2-methylpropanoyl-CoA + H2O = 3-hydroxy-2-methylpropanoate + CoA + H(+) [RHEA:20888]
